A KEGG organism pathway
Organism: Gryllotalpicola protaetiae (Prokaryotes > Bacteria > Actinomycetota > Gryllotalpicola)
Derived from the reference map by orthology, which does not show that the pathway is active here.
Only part of this genome's gene assignments is listed here.

Reaction sequence 1 (genes listed for only part of it):
1. 5-Phospho-alpha-D-ribose 1-diphosphate <=> 1-(5-Phospho-D-ribosyl)-ATP. Reaction R01071.
2. 1-(5-Phospho-D-ribosyl)-ATP => Phosphoribosyl-AMP. Reaction R04035.
3. Phosphoribosyl-AMP => 5-(5-Phospho-D-ribosylaminoformimino)-1-(5-phosphoribosyl)-imidazole-4-carboxamide. Phosphoribosyl-AMP + H2O <=> 5-(5-Phospho-D-ribosylaminoformimino)-1-(5-phosphoribosyl)-imidazole-4-carboxamide (R04037, EC 3.5.4.19). Catalysed by phosphoribosyl-AMP cyclohydrolase: hisI (D7I44_16240).
4. 5-(5-Phospho-D-ribosylaminoformimino)-1-(5-phosphoribosyl)-imidazole-4-carboxamide <=> N-(5'-Phospho-D-1'-ribulosylformimino)-5-amino-1-(5''-phospho-D-ribosyl)-4-imidazolecarboxamide (R04640, EC 5.3.1.16). Catalysed by phosphoribosyl isomerase A: priA (D7I44_14105).
5. N-(5'-Phospho-D-1'-ribulosylformimino)-5-amino-1-(5''-phospho-D-ribosyl)-4-imidazolecarboxamide => D-erythro-1-(Imidazol-4-yl)glycerol 3-phosphate. N-(5'-Phospho-D-1'-ribulosylformimino)-5-amino-1-(5''-phospho-D-ribosyl)-4-imidazolecarboxamide + L-Glutamine <=> D-erythro-1-(Imidazol-4-yl)glycerol 3-phosphate + 1-(5'-Phosphoribosyl)-5-amino-4-imidazolecarboxamide + L-Glutamate (R04558, EC 4.3.2.10). Catalysed by imidazole glycerol-phosphate synthase subunit HisF: hisF (D7I44_16245); imidazole glycerol-phosphate synthase subunit HisH: hisH (D7I44_14100).
6. D-erythro-1-(Imidazol-4-yl)glycerol 3-phosphate => 3-(Imidazol-4-yl)-2-oxopropyl phosphate. D-erythro-1-(Imidazol-4-yl)glycerol 3-phosphate <=> 3-(Imidazol-4-yl)-2-oxopropyl phosphate + H2O (R03457, EC 4.2.1.19). Catalysed by imidazoleglycerol-phosphate dehydratase: hisB (D7I44_14095).
7. 3-(Imidazol-4-yl)-2-oxopropyl phosphate <=> L-Histidinol phosphate. Reaction R03243.
8. L-Histidinol phosphate => L-Histidinol. L-Histidinol phosphate + H2O <=> L-Histidinol + Orthophosphate (R03013, EC 3.1.3.15). Catalysed by histidinol-phosphatase: D7I44_01910.
9. L-Histidinol => L-Histidinal. L-Histidinol + NAD+ <=> L-Histidinal + NADH + H+ (R03012, EC 1.1.1.23). Catalysed by histidinol dehydrogenase: hisD (D7I44_15350).
10. L-Histidinal => L-Histidine. L-Histidinal + H2O + NAD+ <=> L-Histidine + NADH + H+ (R01163, EC 1.1.1.23). Catalysed by histidinol dehydrogenase: hisD.

Further reactions:
  Imidazole-4-acetaldehyde => Imidazole-4-acetate. Imidazole-4-acetaldehyde + NAD+ + H2O <=> Imidazole-4-acetate + NADH + H+ (R04065, EC 1.2.1.3). Catalysed by aldehyde dehydrogenase (NAD+): D7I44_13850.

Name of this pathway: Histidine metabolism - Gryllotalpicola protaetiae
KEGG pathway gry00340
Class: Metabolism > Amino acid metabolism

Modules complete in this genome:
  Histidine biosynthesis, PRPP => histidine (M00026)
